Organism: Thermobaculum terrenum ATCC BAA-798. Proteins placed by automatic annotation (unreviewed entries).

Sub-pathway: sirohydrochlorin from precorrin-2
Step 1 of 1: precorrin-2 dehydrogenase (EC 1.3.1.76). Genes: Tter_0580 (D1CEZ2)
  precorrin-2 + NAD(+) = sirohydrochlorin + NADH + 2 H(+) [RHEA:15613]

Pathway: siroheme biosynthesis (porphyrin-containing compound metabolism) in Thermobaculum terrenum ATCC BAA-798.
